S-adenosylmethioninamine biosynthesis in Planococcus glaciei

Class: Amine and polyamine biosynthesis. Proteins placed by automatic annotation (unreviewed entries).

Sub-pathway: S-adenosylmethioninamine from S-adenosyl-L-methionine
Step 1 of 1: adenosylmethionine decarboxylase (EC 4.1.1.50). Genes: speH (HF394_14360, A0A1G8GZ50)
  S-adenosyl-L-methionine + H(+) = S-adenosyl 3-(methylsulfanyl)propylamine + CO2 [RHEA:15981]
